One subsystem of EMBL GEMs Vibrio diazotrophicus NBRC 103148, a genome-scale metabolic model of Vibrio diazotrophicus NBRC 103148: 40 reactions and 38 genes.
The model file names no subsystems; reactions are grouped by the subsystem or pathway that their identifiers have in BiGG, VMH, KEGG or MetaCyc, so a group may be only a fragment of its pathway.

reaction | equation | compartment | EC | gene rule | PMID
Acetaldehyde reversible transport | Acetaldehyde [extracellular space] ⇌ Acetaldehyde [cytosol] | several | - | none (spontaneous) | -
Adenine transport in via proton symport | Adenine [extracellular space] + H+ [extracellular space] → Adenine [cytosol] + H+ [cytosol] | several | - | AAGA51_RS00830 | -
2 oxoglutarate reversible transport via symport | 2-Oxoglutarate [extracellular space] + H+ [extracellular space] ⇌ 2-Oxoglutarate [cytosol] + H+ [cytosol] | several | - | AAGA51_RS21725 | -
L alanine reversible transport via proton symport | L-Alanine [extracellular space] + H+ [extracellular space] ⇌ L-Alanine [cytosol] + H+ [cytosol] | several | - | AAGA51_RS12400 or AAGA51_RS03355 | -
Alanine-Sodium symporter | L-Alanine [extracellular space] + Sodium [extracellular space] → L-Alanine [cytosol] + Sodium [cytosol] | several | - | AAGA51_RS07350 | -
L-asparate transport via proton symport (3 H) | L-Aspartate [extracellular space] + 3 H+ [extracellular space] → L-Aspartate [cytosol] + 3 H+ [cytosol] | several | - | AAGA51_RS15525 | -
Choline transport via proton symport | Choline [extracellular space] + H+ [extracellular space] ⇌ Choline [cytosol] + H+ [cytosol] | several | - | AAGA51_RS08475 | -
CO2 transporter via diffusion | CO2 [extracellular space] ⇌ CO2 [cytosol] | several | - | none (spontaneous) | -
Deoxyadenosine transport in via proton symport | Deoxyadenosine [extracellular space] + H+ [extracellular space] → Deoxyadenosine [cytosol] + H+ [cytosol] | several | - | AAGA51_RS12360 | -
Deoxycytidine transport in via proton symport | Deoxycytidine [extracellular space] + H+ [extracellular space] → Deoxycytidine [cytosol] + H+ [cytosol] | several | - | AAGA51_RS12360 | -
Deoxyuridine transport in via proton symport | Deoxyuridine [extracellular space] + H+ [extracellular space] → Deoxyuridine [cytosol] + H+ [cytosol] | several | - | AAGA51_RS12360 | -
Formate transport via diffusion | Formate [extracellular space] ⇌ Formate [cytosol] | several | - | focA | -
Fumarate transport via proton symport (3 H) | Fumarate [extracellular space] + 3 H+ [extracellular space] → Fumarate [cytosol] + 3 H+ [cytosol] | several | - | AAGA51_RS15525 or dcuC | -
Glyceraldehyde facilitated diffusion | D-Glyceraldehyde [extracellular space] ⇌ D-Glyceraldehyde [cytosol] | several | - | AAGA51_RS09920 | -
Glycerol transport via channel | Glycerol [cytosol] ⇌ Glycerol [extracellular space] | several | - | AAGA51_RS09920 | -
Glycine reversible transport via proton symport | Glycine [extracellular space] + H+ [extracellular space] ⇌ Glycine [cytosol] + H+ [cytosol] | several | - | AAGA51_RS12400 | -
Guanine reversible transport via proton symport | Guanine [extracellular space] + H+ [extracellular space] → Guanine [cytosol] + H+ [cytosol] | several | - | AAGA51_RS00830 | -
H2O transport via diffusion | H2O [extracellular space] ⇌ H2O [cytosol] | several | - | aqpZ (can also be spontaneous) | -
H2St | Hydrogen sulfide [extracellular space] ⇌ Hydrogen sulfide [cytosol] | several | - | none (spontaneous) | -
Indole transport via proton symport, reversible | H+ [extracellular space] + Indole [extracellular space] ⇌ H+ [cytosol] + Indole [cytosol] | several | - | AAGA51_RS03555 | -
Potassium reversible transport  via proton symport | H+ [extracellular space] + Potassium [extracellular space] → H+ [cytosol] + Potassium [cytosol] | several | - | AAGA51_RS04175 or AAGA51_RS00155 or AAGA51_RS15240 or (AAGA51_RS20205 and AAGA51_RS20200) | -
Malate transport via proton symport (3 H) | 3 H+ [extracellular space] + L-Malate [extracellular space] → 3 H+ [cytosol] + L-Malate [cytosol] | several | - | AAGA51_RS15525 | -
Maltopentaose transport via ABC system | ATP [cytosol] + H2O [cytosol] + Maltopentaose [extracellular space] → ADP [cytosol] + H+ [cytosol] + Maltopentaose [cytosol] + Phosphate [cytosol] | several | - | AAGA51_RS21010 and malK and malE and malF and malG | -
Maltotetraose transport via ABC system | ATP [cytosol] + H2O [cytosol] + Maltotetraose [extracellular space] → ADP [cytosol] + H+ [cytosol] + Maltotetraose [cytosol] + Phosphate [cytosol] | several | 3.6.3 | AAGA51_RS21010 and malK and malE and malF and malG | -
Sodium proton antiporter  HNA is 11 | Sodium [cytosol] + H+ [extracellular space] → H+ [cytosol] + Sodium [extracellular space] | several | - | AAGA51_RS21765 or AAGA51_RS15970 | -
Sodium proton antiporter (H:NA is 1.5) | 2 Sodium [cytosol] + 3 H+ [extracellular space] → 3 H+ [cytosol] + 2 Sodium [extracellular space] | several | - | AAGA51_RS04235 or nhaB | -
Ammonia reversible transport | Ammonium [extracellular space] ⇌ Ammonium [cytosol] | several | - | AAGA51_RS02450 (can also be spontaneous) | -
O2 transport  diffusion | O2 [extracellular space] ⇌ O2 [cytosol] | several | - | none (spontaneous) | -
Phosphate reversible transport via symport | H+ [extracellular space] + Phosphate [extracellular space] ⇌ H+ [cytosol] + Phosphate [cytosol] | several | - | AAGA51_RS02205 or AAGA51_RS08325 or AAGA51_RS13905 | -
Pantothenate sodium symporter | Sodium [extracellular space] + (R)-Pantothenate [extracellular space] ⇌ Sodium [cytosol] + (R)-Pantothenate [cytosol] | several | - | panF | -
L proline reversible transport via proton symport | H+ [extracellular space] + L-Proline [extracellular space] ⇌ H+ [cytosol] + L-Proline [cytosol] | several | - | AAGA51_RS19290 | -
Putrescine/ornithine antiporter | Ornithine [cytosol] + Putrescine [extracellular space] ⇌ Putrescine [cytosol] + Ornithine [extracellular space] | several | - | AAGA51_RS18430 | -
L-serine via sodium symport | Sodium [extracellular space] + L-Serine [extracellular space] → Sodium [cytosol] + L-Serine [cytosol] | several | - | sstT | -
Spermidine transport out via proton antiport | Spermidine [cytosol] + H+ [extracellular space] → H+ [cytosol] + Spermidine [extracellular space] | several | - | AAGA51_RS04845 | -
Succintate transport via proton symport (3 H) | 3 H+ [extracellular space] + Succinate [extracellular space] → 3 H+ [cytosol] + Succinate [cytosol] | several | - | AAGA51_RS15525 | -
Succinate transport via proton symport | H+ [extracellular space] + Succinate [extracellular space] ⇌ H+ [cytosol] + Succinate [cytosol] | several | - | AAGA51_RS21725 or AAGA51_RS04905 | -
L-threonine  via sodium symport | Sodium [extracellular space] + L-Threonine [extracellular space] → Sodium [cytosol] + L-Threonine [cytosol] | several | - | sstT | -
Uracil transport via facilated diffusion | Uracil [extracellular space] ⇌ Uracil [cytosol] | several | - | AAGA51_RS11370 | -
Urea transport via facilitate diffusion | Urea [extracellular space] ⇌ Urea [cytosol] | several | - | AAGA51_RS09920 | -
Uridine transport in via proton symport | H+ [extracellular space] + Uridine [extracellular space] → H+ [cytosol] + Uridine [cytosol] | several | - | AAGA51_RS12360 | -

Subsystem: Transport, extracellular